A KEGG organism pathway
Organism: Flagellimonas sp. CMM7 (Prokaryotes > Bacteria > Bacteroidota > Flagellimonas)
Projected from a reference pathway through KEGG orthologs, so not all of it need apply to this organism.

Reactions
  L-Methionine => S-Adenosyl-L-methionine. Orthophosphate + Diphosphate + S-Adenosyl-L-methionine <=> ATP + L-Methionine + H2O (R00177, EC 2.5.1.6). Catalysed by S-adenosylmethionine synthetase: metK (LV704_04450), metK (LV704_06090).
  cis-beta-D-Glucosyl-2-hydroxycinnamate => cis-2-Hydroxycinnamate. cis-beta-D-Glucosyl-2-hydroxycinnamate + H2O <=> cis-2-Hydroxycinnamate + D-Glucose (R04998, EC 3.2.1.21). Catalysed by beta-glucosidase: bglX (LV704_11620), LV704_13585, bglX (LV704_14700), LV704_19775.

The pathway described above: Biosynthesis of various plant secondary metabolites - Flagellimonas sp. CMM7
KEGG pathway flb00999
Class: Metabolism > Biosynthesis of other secondary metabolites
